DTTP biosynthesis in Gordonia effusa NBRC 100432

Class: Pyrimidine metabolism. Proteins placed by automatic annotation (unreviewed entries).

Member: thymidylate synthase (EC 2.1.1.45). Genes: thyA (GOEFS_075_00260, H0R200)
  dUMP + (6R)-5,10-methylene-5,6,7,8-tetrahydrofolate = 7,8-dihydrofolate + dTMP [RHEA:12104]
Member: thymidylate synthase (FAD) (EC 2.1.1.148). Genes: thyX (GOEFS_075_00190, H0R1Z3)
  dUMP + (6R)-5,10-methylene-5,6,7,8-tetrahydrofolate + NADPH + H(+) = dTMP + (6S)-5,6,7,8-tetrahydrofolate + NADP(+) [RHEA:29043]
